# C3AR1
Organism: Sus scrofa

Ligands in cell-cell communication lists:
1. C3 (Complement C3): listed by ConnectomeDB2025; inferred from the human pair; PMID 11342658, 20527893
2. C4A: listed by ConnectomeDB2025; inferred from the human pair; PMID 9725198